One subsystem of EMBL GEMs Cohaesibacter marisflavi CGMCC 1 9157, a genome-scale metabolic model of Cohaesibacter marisflavi CGMCC 1 9157: 3 reactions and 3 genes.
The model file names no subsystems; reactions are grouped by the subsystem or pathway that their identifiers have in BiGG, VMH, KEGG or MetaCyc, so a group may be only a fragment of its pathway.

1. HSDx, EC 1.1.1.3
   L-Homoserine + Nicotinamide adenine dinucleotide <=> L-Aspartate 4-semialdehyde + H+ + Nicotinamide adenine dinucleotide - reduced  (cytosol)
   Genes: WP_090074746.1

2. L-allo-Threonine Aldolase, EC 4.1.2.5
   L-Allo-threonine => Acetaldehyde + Glycine  (cytosol)
   Genes: WP_090068797.1 or WP_090072821.1

3. Threonine aldolase, EC 4.1.2.5
   L-Threonine => Acetaldehyde + Glycine  (cytosol)
   Genes: WP_090068797.1 or WP_090072821.1

Subsystem: Glycine, serine, alanine, and threonine metabolism